L-aspartate degradation I

Organism: Zea mays M162W
Source: MaizeGDB_E2P2_M162W E2P2 pathway table (computationally predicted pathway/genome database)

Steps:
1. L-aspartate + 2-oxoglutarate <=> oxaloacetate + L-glutamate (EC 2.6.1.1; ASPAMINOTRANS-RXN)
   enzyme: aspartate transaminase, encoded by Zm00033ab154770, Zm00033ab161400, Zm00033ab253140, Zm00033ab273020, Zm00033ab369320

Genes (5): Zm00033ab154770, Zm00033ab161400, Zm00033ab253140, Zm00033ab273020, Zm00033ab369320

Identifier: ASPARTATE-DEG1-PWY
Pathway class: L-aspartate Degradation
Evidence in the reference record: computational

Summary (from the reference record of this pathway):
In prokaryotes and eukaryotes the four-carbon amino acid aspartate is converted to the corresponding keto acid oxaloacetate by transamination using α-ketoglutarate as acceptor of the amino group. This reversible reaction also biosynthesizes aspartate (see pathway L-aspartate biosynthesis). Oxaloacetate is a tricarboxylic acid (TCA) cycle intermediate, as shown in the pathway link. Oxaloacetate can also be converted by phosphoenolpyruvate carboxykinase to phosphoenolpyruvate for use in gluconeogenesis (see pathway gluconeogenesis I). Aspartate is therefore a link between amino acid and carbohydrate metabolism. In addition, aspartate is a precursor for the biosynthesis of many other compounds including lysine, threonine, methionine and NAD+ (see aspartate superpathway and L-aspartate biosynthesis).

There are also several other routes for aspartate degradation. In mammals and most land vertebrates, aspartate can be degraded by entering the urea cycle at the point of citrulline, and is ultimately converted to fumarate (see pathway urea cycle). In another eukaryotic route, aspartate is degraded to malate as part of the reversible malate-aspartate shuttle found in liver, heart and kidney. This is one of several shuttle mechanisms used to transfer electrons from cytosolic NADH produced by glycolysis into the mitochondrion, because NADH itself cannot cross the inner mitochondrial membrane (see pathway L-aspartate degradation II). In prokaryotes, aspartate can be degraded to fumarate by aspartate ammonia-lyase (see pathway L-glutamate degradation II). [Voet04] [Gottschalk86] [Salway04a]
